Vesicle trafficking > post-Golgi trafficking > target membrane fusion > regulation > regulatory ATPase (NSF/SEC18)
Cardamine hirsuta, MapMan bin assignment (PLAZA 5.0)

Identifier: 22.3.5.2.4
Parent bin: Vesicle trafficking > post-Golgi trafficking > target membrane fusion > regulation

Genes assigned to this bin (2):
- CARHR252620
- CARHR228460
